MEP1B: predicted functional interactions
Reactome functional interaction network. Organism: Homo sapiens.

MEP1B has a predicted functional interaction (classifier score) with MEP1A (0.93).